A KEGG organism pathway
Organism: Paracoccus pantotrophus (Prokaryotes > Bacteria > Alphaproteobacteria > Paracoccus)
The steps and any description are KEGG's general ones. This genome's genes are matched to them by orthology.

[Genes]
* ESD82_14135: 23S ribosomal RNA [K01980]
* rrf (ESD82_00680): 5S ribosomal RNA [K01985]
* rrf (ESD82_14140): 5S ribosomal RNA [K01985]
* rrf (ESD82_20975): 5S ribosomal RNA [K01985]
* rplK (ESD82_18145): large subunit ribosomal protein L11 [K02867]
* rplM (ESD82_00650): large subunit ribosomal protein L13 [K02871]
* rplN (ESD82_18025): large subunit ribosomal protein L14 [K02874]
* rplP (ESD82_18040): large subunit ribosomal protein L16 [K02878]
* rplB (ESD82_18060): large subunit ribosomal protein L2 [K02886]
* rplT (ESD82_18575): large subunit ribosomal protein L20 [K02887]
* rplU (ESD82_03900): large subunit ribosomal protein L21 [K02888]
* ESD82_18065: 50S ribosomal protein L23 [K02892]
* ESD82_03970: 50S ribosomal protein L25/general stress protein Ctc [K02897]
* rpmD (ESD82_17985): large subunit ribosomal protein L30 [K02907]
* ESD82_05575: 50S ribosomal protein L32 [K02911]
* rpmG (ESD82_05955): large subunit ribosomal protein L33 [K02913]
* ESD82_13675: 50S ribosomal protein L34 [K02914]
* rpmI (ESD82_18580): large subunit ribosomal protein L35 [K02916]
* ESD82_21050: 50S ribosomal protein L36 [K02919]
* rplD (ESD82_18070): large subunit ribosomal protein L4 [K02926]
* rplE (ESD82_18015): large subunit ribosomal protein L5 [K02931]
* ESD82_02220: 30S ribosomal protein S1 [K02945]
* rpsJ (ESD82_18080): small subunit ribosomal protein S10 [K02946]
* rpsK (ESD82_17955): small subunit ribosomal protein S11 [K02948]
* rpsM (ESD82_17960): small subunit ribosomal protein S13 [K02952]
* rpsN (ESD82_18010): small subunit ribosomal protein S14 [K02954]
* rpsO (ESD82_10450): small subunit ribosomal protein S15 [K02956]
* rpsP (ESD82_06385): small subunit ribosomal protein S16 [K02959]
* rpsQ (ESD82_18030): small subunit ribosomal protein S17 [K02961]
* rpsR (ESD82_13755): small subunit ribosomal protein S18 [K02963]
* rpsS (ESD82_18055): small subunit ribosomal protein S19 [K02965]
* rpsB (ESD82_02155): small subunit ribosomal protein S2 [K02967]
* rpsU (ESD82_18525): small subunit ribosomal protein S21 [K02970]
* rpsC (ESD82_18045): small subunit ribosomal protein S3 [K02982]
* rpsD (ESD82_06015): small subunit ribosomal protein S4 [K02986]
* ESD82_13760: 30S ribosomal protein S6 [K02990]
* rpsG (ESD82_18095): small subunit ribosomal protein S7 [K02992]
* rpsH (ESD82_18005): small subunit ribosomal protein S8 [K02994]
* rpsI (ESD82_00655): small subunit ribosomal protein S9 [K02996]

Name of this pathway: Ribosome - Paracoccus pantotrophus
KEGG pathway ppan03010
Class: Genetic Information Processing > Translation
